Fatty acid biosynthesis in Paucibacter sp. KCTC 42545
Subsystem of KBase model GCF_001477625.1, a genome-scale metabolic model of Paucibacter sp. KCTC 42545. It holds 28 reactions and 22 genes.
The model file names no subsystems; reactions are grouped by the subsystem or pathway that their identifiers have in BiGG, VMH, KEGG or MetaCyc, so a group may be only a fragment of its pathway.

- ATP + H2CO3 + Holo-[carboxylase] ⇌ ADP + Phosphate + H+ + Carboxybiotin-carboxyl-carrier protein in the cytosol. biotin-carboxyl-carrier-protein:carbon-dioxide ligase (ADP-forming) (EC 6.3.4.14), encoded by AT984_RS14305 and AT984_RS14310.
- NADH + 2 H+ + (2E)-Dodecenoyl-[acp] → NAD + Dodecanoyl-ACP in the cytosol. Dodecanoyl-[acyl-carrier protein]:malonyl-CoA C-acyltransferase(decarboxylating, oxoacyl- and enoyl-reducing) (EC 1.3.1.9, 2.3.1.86), encoded by AT984_RS08645 and AT984_RS00705.
- Dodecanoyl-ACP + Malonyl-acyl-carrierprotein- → CO2 + 3-oxotetradecanoyl-acp + ACP in the cytosol. dodecanoyl-[acyl-carrier-protein]:malonyl-[acyl-carrier-protein] C-acyltransferase (decarboxylating) (EC 2.3.1.179, 2.3.1.180, 2.3.1.41), encoded by AT984_RS02310 and AT984_RS02290 and AT984_RS09555.
- NADP + HMA ⇌ NADPH + 3-oxotetradecanoyl-acp in the cytosol. (3R)-3-Hydroxytetradecanoyl-[acyl-carrier-protein]:NADP+ oxidoreductase (EC 1.1.1.100, 2.3.1.85, 2.3.1.86), encoded by AT984_RS02300 and AT984_RS11120 and AT984_RS03275 and AT984_RS09285 and AT984_RS10990.
- CoA + H+ + hexadecanoyl-acp ⇌ Palmitoyl-CoA + ACP in the cytosol. [Acyl-carrier-protein] acetyltransferase, encoded by AT984_RS02295.
- H+ + Malonyl-CoA + ACP ⇌ CoA + Malonyl-acyl-carrierprotein- in the cytosol. Malonyl-CoA:[acyl-carrier-protein] S-malonyltransferase (EC 2.3.1.39, 2.3.1.85, 2.3.1.86), encoded by AT984_RS02295.
- Butyryl-ACP + Malonyl-acyl-carrierprotein- → CO2 + 3-Oxohexanoyl-[acp] + ACP in the cytosol. butyryl-[acyl-carrier protein]:malonyl-[acyl-carrier-protein] C-acyltransferase (decarboxylating) (EC 2.3.1.179, 2.3.1.180, 2.3.1.41), encoded by AT984_RS02310 and AT984_RS02290 and AT984_RS09555.
- NADP + D-3-Hydroxyhexanoyl-[acp] ⇌ NADPH + 3-Oxohexanoyl-[acp] in the cytosol. (3R)-3-Hydroxyhexanoyl-[acyl-carrier-protein]:NADP+ oxidoreductase (EC 1.1.1.100, 2.3.1.85, 2.3.1.86), encoded by AT984_RS02300 and AT984_RS11120 and AT984_RS03275 and AT984_RS09285 and AT984_RS10990.
- Acetyl-CoA + ACP ⇌ CoA + Acetyl-ACP in the cytosol. acetyl-CoA:[acyl-carrier-protein] S-acetyltransferase (EC 2.3.1.179, 2.3.1.180, 2.3.1.38), encoded by AT984_RS02290 and AT984_RS02310 and AT984_RS09555.
- Malonyl-acyl-carrierprotein- + Acetyl-ACP → CO2 + Acetoacetyl-ACP + ACP in the cytosol. Acyl-[acyl-carrier-protein]:malonyl-[acyl-carrier-protein] C-acyltransferase (decarboxylating) (EC 2.3.1.179, 2.3.1.180, 2.3.1.41), encoded by AT984_RS02310 and AT984_RS02290 and AT984_RS09555.
- NADP + (R)-3-Hydroxybutanoyl-[acyl-carrier protein] ⇌ NADPH + Acetoacetyl-ACP in the cytosol. (3R)-3-Hydroxybutanoyl-[acyl-carrier protein]:NADP+ oxidoreductase (EC 1.1.1.100, 2.3.1.85, 2.3.1.86), encoded by AT984_RS02300 and AT984_RS11120 and AT984_RS03275 and AT984_RS09285 and AT984_RS10990.
- H+ + Hexanoyl-ACP + Malonyl-acyl-carrierprotein- → CO2 + 3-oxooctanoyl-acp + ACP in the cytosol. hexanoyl-[acyl-carrier protein]:malonyl-[acyl-carrier-protein] C-acyltransferase (decarboxylating) (EC 2.3.1.179, 2.3.1.180, 2.3.1.41), encoded by AT984_RS02290 and AT984_RS02310 and AT984_RS09555.
- NADP + (R)-3-Hydroxyoctanoyl-[acyl-carrier protein] ⇌ NADPH + H+ + 3-oxooctanoyl-acp in the cytosol. (3R)-3-Hydroxyoctanoyl-[acyl-carrier-protein]:NADP+ oxidoreductase (EC 1.1.1.100, 2.3.1.85, 2.3.1.86), encoded by AT984_RS02300 and AT984_RS11120 and AT984_RS03275 and AT984_RS09285 and AT984_RS10990.
- Decanoyl-ACP + Malonyl-acyl-carrierprotein- → CO2 + 3-oxododecanoyl-acp + ACP in the cytosol. Decanoyl-[acyl-carrier protein]:malonyl-[acyl-carrier-protein] C-acyltransferase (decarboxylating) (EC 2.3.1.179, 2.3.1.180, 2.3.1.41), encoded by AT984_RS02310 and AT984_RS02290 and AT984_RS09555.
- NADP + D-3-Hydroxydodecanoyl-[acp] ⇌ NADPH + 3-oxododecanoyl-acp in the cytosol. (3R)-3-Hydroxydodecanoyl-[acyl-carrier-protein]:NADP+ oxidoreductase (EC 1.1.1.100, 2.3.1.85, 2.3.1.86), encoded by AT984_RS02300 and AT984_RS11120 and AT984_RS03275 and AT984_RS09285 and AT984_RS10990.
- Myristoyl-ACP + Malonyl-acyl-carrierprotein- → CO2 + 3-oxohexadecanoyl-acp + ACP in the cytosol. Tetradecanoyl-[acyl-carrier protein]:malonyl-[acyl-carrier-protein] C-acyltransferase (decarboxylating) (EC 2.3.1.179, 2.3.1.180, 2.3.1.41), encoded by AT984_RS02310 and AT984_RS02290 and AT984_RS09555.
- NADP + R-3-hydroxypalmitoyl-acyl-carrierprotein- ⇌ NADPH + 3-oxohexadecanoyl-acp in the cytosol. (3R)-3-Hydroxypalmitoyl-[acyl-carrier-protein]:NADP+ oxidoreductase (EC 1.1.1.100, 2.3.1.85, 2.3.1.86), encoded by AT984_RS02300 and AT984_RS11120 and AT984_RS03275 and AT984_RS09285 and AT984_RS10990.
- Octanoyl-ACP + Malonyl-acyl-carrierprotein- → CO2 + 3-oxodecanoyl-acp + ACP in the cytosol. Octanoyl-[acyl-carrier protein]:malonyl-[acyl-carrier-protein] C-acyltransferase (decarboxylating) (EC 2.3.1.179, 2.3.1.180, 2.3.1.41), encoded by AT984_RS02310 and AT984_RS02290 and AT984_RS09555.
- NADP + (R)-3-Hydroxydecanoyl-[acyl-carrier protein] ⇌ NADPH + H+ + 3-oxodecanoyl-acp in the cytosol. (3R)-3-Hydroxydecanoyl-[acyl-carrier-protein]:NADP+ oxidoreductase (EC 1.1.1.100, 2.3.1.85, 2.3.1.86), encoded by AT984_RS02300 and AT984_RS11120 and AT984_RS03275 and AT984_RS09285 and AT984_RS10990.
- NADH + 2 H+ + (2E)-Decenoyl-[acp] → NAD + Decanoyl-ACP in the cytosol. Decanoyl-[acyl-carrier protein]:malonyl-CoA C-acyltransferase(decarboxylating, oxoacyl- and enoyl-reducing) (EC 1.3.1.9, 2.3.1.86), encoded by AT984_RS08645 and AT984_RS00705.
- NADH + 2 H+ + But-2-enoyl-[acyl-carrier protein] → NAD + Butyryl-ACP in the cytosol. Butyryl-[acyl-carrier protein]:malonyl-CoA C-acyltransferase(decarboxylating, oxoacyl- and enoyl-reducing) (EC 1.3.1.9, 2.3.1.86), encoded by AT984_RS08645 and AT984_RS00705.
- NADH + H+ + (2E)-Octadecenoyl-[acp] ⇌ NAD + Stearoyl-[acyl-carrier protein] in the cytosol. rxn07579 (EC 1.3.1.-, 1.3.1.9), encoded by AT984_RS08645 and AT984_RS00705.
- ATP + CoA + hexadecenoate → PPi + AMP + Hexadecenoyl-CoA in the cytosol. fatty-acid--CoA ligase (hexadecenoate), peroxisomal, encoded by AT984_RS14380 and AT984_RS01130 and AT984_RS17090 and AT984_RS00025 and AT984_RS20225 and AT984_RS17945 and AT984_RS08720 and AT984_RS13980 and AT984_RS11025.
- NADH + H+ + (2E)-Octenoyl-[acp] → NAD + Octanoyl-ACP in the cytosol. Octanoyl-[acyl-carrier protein]:malonyl-CoA C-acyltransferase(decarboxylating, oxoacyl- and enoyl-reducing) (EC 1.3.1.9, 2.3.1.86), encoded by AT984_RS08645 and AT984_RS00705.
- ATP + CoA + Palmitate → PPi + AMP + H+ + Palmitoyl-CoA in the cytosol. Palmitate:CoA ligase (AMP-forming) (EC 6.2.1.3), encoded by AT984_RS14380 and AT984_RS01130 and AT984_RS17090 and AT984_RS00025 and AT984_RS08720 and AT984_RS20225 and AT984_RS17945 and AT984_RS13980 and AT984_RS11025.
- NADH + H+ + (2E)-Hexadecenoyl-[acp] → NAD + hexadecanoyl-acp in the cytosol. Hexadecanoyl-[acyl-carrier protein]:malonyl-CoA C-acyltransferase(decarboxylating, oxoacyl- and enoyl-reducing) (EC 1.3.1.9, 2.3.1.86), encoded by AT984_RS08645 and AT984_RS00705.
- NADH + 2 H+ + (2E)-Tetradecenoyl-[acp] → NAD + Myristoyl-ACP in the cytosol. Tetradecanoyl-[acyl-carrier protein]:malonyl-CoA C-acyltransferase(decarboxylating, oxoacyl- and enoyl-reducing) (EC 1.3.1.9, 2.3.1.86), encoded by AT984_RS08645 and AT984_RS00705.
- NADH + H+ + (2E)-Hexenoyl-[acp] → NAD + Hexanoyl-ACP in the cytosol. Hexanoyl-[acyl-carrier protein]:malonyl-CoA C-acyltransferase(decarboxylating, oxoacyl- and enoyl-reducing) (EC 1.3.1.9, 2.3.1.86), encoded by AT984_RS08645 and AT984_RS00705.